Organism: Chryseobacterium phosphatilyticum. Proteins placed by automatic annotation (unreviewed entries).

Sub-pathway: L-histidine from 5-phospho-alpha-D-ribose 1-diphosphate
Step 1 of 9: ATP phosphoribosyltransferase (EC 2.4.2.17). Genes: hisG (C1631_001745, A0A316XC42)
  1-(5-phospho-beta-D-ribosyl)-ATP + diphosphate = 5-phospho-alpha-D-ribose 1-diphosphate + ATP [RHEA:18473]
Step 3 of 9: phosphoribosyl-AMP cyclohydrolase (EC 3.5.4.19); phosphoribosyl-ATP diphosphatase (EC 3.6.1.31). Genes: hisI (C1631_001780, A0A316XIZ1)
  1-(5-phospho-beta-D-ribosyl)-5'-AMP + H2O = 1-(5-phospho-beta-D-ribosyl)-5-[(5-phospho-beta-D-ribosylamino)methylideneamino]imidazole-4-carboxamide [RHEA:20049]
  1-(5-phospho-beta-D-ribosyl)-ATP + H2O = 1-(5-phospho-beta-D-ribosyl)-5'-AMP + diphosphate + H(+) [RHEA:22828]
Step 4 of 9: 1-(5-phosphoribosyl)-5-[(5-phosphoribosylamino)methylideneamino]imidazole-4-carboxamide isomerase (EC 5.3.1.16). Genes: hisA (C1631_001770, A0A316XF42)
  1-(5-phospho-beta-D-ribosyl)-5-[(5-phospho-beta-D-ribosylamino)methylideneamino]imidazole-4-carboxamide = 5-[(5-phospho-1-deoxy-D-ribulos-1-ylimino)methylamino]-1-(5-phospho-beta-D-ribosyl)imidazole-4-carboxamide [RHEA:15469]
Step 5 of 9: imidazole glycerol-phosphate synthase (EC 4.3.2.10). Genes: C1631_010460 (A0A316X9L1), hisF (C1631_001775, A0A316XCE9)
  5-[(5-phospho-1-deoxy-D-ribulos-1-ylimino)methylamino]-1-(5-phospho-beta-D-ribosyl)imidazole-4-carboxamide + L-glutamine = D-erythro-1-(imidazol-4-yl)glycerol 3-phosphate + 5-amino-1-(5-phospho-beta-D-ribosyl)imidazole-4-carboxamide + L-glutamate + H(+) [RHEA:24793]
Step 5 of 9: imidazole glycerol-phosphate synthase (EC 4.3.2.10); glutaminase (EC 3.5.1.2). Genes: hisH (C1631_010455, A0A316XCE5), hisH (C1631_001765, A0A316XF66)
  5-[(5-phospho-1-deoxy-D-ribulos-1-ylimino)methylamino]-1-(5-phospho-beta-D-ribosyl)imidazole-4-carboxamide + L-glutamine = D-erythro-1-(imidazol-4-yl)glycerol 3-phosphate + 5-amino-1-(5-phospho-beta-D-ribosyl)imidazole-4-carboxamide + L-glutamate + H(+) [RHEA:24793]
  L-glutamine + H2O = L-glutamate + NH4(+) [RHEA:15889]
Step 6 of 9: imidazoleglycerol-phosphate dehydratase (EC 4.2.1.19); histidinol-phosphatase (EC 3.1.3.15). Genes: hisB (C1631_001760, A0A316XC11)
  D-erythro-1-(imidazol-4-yl)glycerol 3-phosphate = 3-(imidazol-4-yl)-2-oxopropyl phosphate + H2O [RHEA:11040]
  L-histidinol phosphate + H2O = L-histidinol + phosphate [RHEA:14465]
Step 7 of 9: histidinol-phosphate transaminase (EC 2.6.1.9). Genes: hisC (C1631_001755, A0A316XCU7)
  L-histidinol phosphate + 2-oxoglutarate = 3-(imidazol-4-yl)-2-oxopropyl phosphate + L-glutamate [RHEA:23744]
Step 9 of 9: histidinol dehydrogenase (EC 1.1.1.23). Genes: hisD (C1631_001750, A0A316XGR5)
  L-histidinol + 2 NAD(+) + H2O = L-histidine + 2 NADH + 3 H(+) [RHEA:20641]

Pathway: L-histidine biosynthesis (amino-acid biosynthesis) in Chryseobacterium phosphatilyticum.
